Organism: Luteimonas granuli. Proteins placed by automatic annotation (unreviewed entries).

Sub-pathway: L-threonine from L-aspartate
Step 2 of 5: aspartate-semialdehyde dehydrogenase (EC 1.2.1.11). Genes: asd (FPZ22_12735, A0A518N6T5)
  L-aspartate 4-semialdehyde + phosphate + NADP(+) = 4-phospho-L-aspartate + NADPH + H(+) [RHEA:24284]
Step 4 of 5: homoserine kinase (EC 2.7.1.39). Genes: thrB (FPZ22_09185, A0A518N557)
  L-homoserine + ATP = O-phospho-L-homoserine + ADP + H(+) [RHEA:13985]

Not placed at a step:
Other members. Genes: FPZ22_04135 (A0A518N2P6)

Pathway: L-threonine biosynthesis (amino-acid biosynthesis) in Luteimonas granuli.
